Protein homeostasis > protein quality control > ribosome-associated chaperone activities > NAC chaperone heterodimer > subunit alpha
Secale cereale, MapMan bin assignment (PLAZA 5.0)

Identifier: 19.1.2.1.1
Parent bin: Protein homeostasis > protein quality control > ribosome-associated chaperone activities > NAC chaperone heterodimer

Genes assigned to this bin (9):
- GWHGASIY003030
- GWHGASIY020254
- GWHGASIY034593
- GWHGASIY034597
- GWHGASIY034606
- GWHGASIY034608
- GWHGASIY034610
- GWHGASIY034612
- GWHGASIY034613
